Gluconeogenesis in Paenibacillus ginsengarvi

Class: Carbohydrate biosynthesis. Proteins placed by automatic annotation (unreviewed entries).

Member: glucose-6-phosphate isomerase (EC 5.3.1.9). Genes: pgi (D7M11_17410, A0A3B0CC60)
  alpha-D-glucose 6-phosphate = beta-D-fructose 6-phosphate [RHEA:11816]
Member: triose-phosphate isomerase (EC 5.3.1.1). Genes: tpiA (D7M11_26365, A0A3B0BRN5)
  D-glyceraldehyde 3-phosphate = dihydroxyacetone phosphate [RHEA:18585]
Member: L-serine ammonia-lyase (EC 4.3.1.17). Genes: sdaAB (D7M11_08920, A0A3B0CJK3)
  L-serine = pyruvate + NH4(+) [RHEA:19169]
